Glycolysis / Gluconeogenesis in Bradyrhizobium lablabi GAS522
Subsystem of EMBL GEMs Bradyrhizobium lablabi GAS522, a genome-scale metabolic model of Bradyrhizobium lablabi GAS522. It holds 22 reactions and 23 genes.
The model file names no subsystems; reactions are grouped by the subsystem or pathway that their identifiers have in BiGG, VMH, KEGG or MetaCyc, so a group may be only a fragment of its pathway.

1. Alcohol dehydrogenase (ethanol, NADP), EC 1.1.1.1, 1.1.1.184, 1.1.1.2
   Ethanol + NADP+ <-> Acetaldehyde + H+ + NADPH  (cytosol)
   Genes: WP_074827944.1

2. Enolase, EC 4.2.1.11
   D-Glycerate 2-phosphate <-> H2O + Phosphoenolpyruvate  (cytosol)
   Genes: WP_074830327.1

3. Pyruvate kinase, EC 2.7.1.40
   ADP + H+ + Phosphoenolpyruvate -> ATP + Pyruvate  (cytosol)
   Genes: WP_074819427.1 or WP_074828734.1

4. L-lactate dehydrogenase, EC 1.1.1.27
   L-Lactate + NAD+ <-> H+ + NADH + Pyruvate  (cytosol)
   Genes: WP_074827780.1

5. Pyruvate-ferredoxin oxidoreductase, EC 1.2.7.1, 1.2.7.11
   CoA + Pyruvate + 2 Oxidized ferredoxin -> Acetyl-CoA + CO2 + H+ + 2 Reduced ferredoxin  (cytosol)

6. Fructose-bisphosphate aldolase, EC 4.1.2.13
   D-Fructose 1,6-bisphosphate <-> Dihydroxyacetone phosphate + Glyceraldehyde 3-phosphate  (cytosol)
   Genes: WP_074819547.1 or WP_074830813.1

7. Triose-phosphate isomerase, EC 5.3.1.1
   Dihydroxyacetone phosphate <-> Glyceraldehyde 3-phosphate  (cytosol)
   Genes: WP_074819545.1 or WP_074830350.1

8. Fructose 6-phosphate aldolase, EC 4.1.2
   D-Fructose 6-phosphate <-> Dihydroxyacetone + Glyceraldehyde 3-phosphate  (cytosol)

9. Glyceraldehyde-3-phosphate dehydrogenase, EC 1.2.1.59
   Glyceraldehyde 3-phosphate + NAD+ + Phosphate <-> 3-Phospho-D-glyceroyl phosphate + H+ + NADH  (cytosol)
   Genes: WP_074819544.1

10. Phosphoglycerate kinase, EC 2.7.2.3
   3-Phospho-D-glycerate + ATP <-> 3-Phospho-D-glyceroyl phosphate + ADP  (cytosol)
   Genes: WP_074819545.1

11. Fructose-bisphosphatase, EC 3.1.3.11
   D-Fructose 1,6-bisphosphate + H2O -> D-Fructose 6-phosphate + Phosphate  (cytosol)
   Genes: WP_074814784.1 or WP_074829178.1 or WP_074831573.1

12. Glucose 6 phosphate isomerase, EC 5.3.1.9
   Beta D glucose 6 phosphate <-> D-Fructose 6-phosphate  (cytosol)

13. Glycine-cleavage complex, EC 1.8.1.4
   NAD+ + Dihydrolipolprotein -> H+ + NADH + Lipoylprotein  (cytosol)

14. Hexokinase (D-glucose:ATP), EC 2.7.1.2
   ATP + D-Glucose -> ADP + D-Glucose 6-phosphate + H+  (cytosol)

15. PEPCK re, EC 4.1.1.32
   GTP + Oxaloacetate -> CO2 + GDP + Phosphoenolpyruvate  (cytosol)
   Genes: WP_074820166.1

16. Phosphoglycerate mutase, EC 5.4.2.12
   D-Glycerate 2-phosphate <-> 3-Phospho-D-glycerate  (cytosol)
   Genes: WP_074821031.1 or WP_074825512.1 or WP_083387648.1

17. 1,4-alpha-glucan branching enzyme (glycogen -> bglycogen), EC 2.4.1.18
   Glycogen -> Branching glycogen  (cytosol)
   Genes: WP_074818354.1

18. Glycogen phosphorylase, EC 2.4.1.1
   Branching glycogen + Phosphate -> D-Glucose 1-phosphate  (cytosol)
   Genes: WP_074820156.1

19. Glucose-1-phosphate adenylyltransferase, EC 2.7.7.27
   ATP + D-Glucose 1-phosphate + H+ -> ADPglucose + Diphosphate  (cytosol)
   Genes: WP_074819585.1

20. Glycogen synthase (ADPGlc), EC 2.4.1.21
   ADPglucose -> ADP + Glycogen + H+  (cytosol)
   Genes: WP_074826109.1 or WP_074832477.1

21. Glycogen phosphorylase
   Glycogen + Phosphate -> D-Glucose 1-phosphate  (cytosol)
   Genes: WP_074820156.1

22. Glycogen debranching enzyme (bglycogen -> glycogen), EC 2.4.1.18
   Branching glycogen -> Glycogen  (cytosol)
   Genes: WP_074818359.1

Genes: WP_074827944.1, WP_074830327.1, WP_074819547.1, WP_074830813.1, WP_074814784.1, WP_074829178.1, WP_074831573.1, WP_074819544.1, WP_074818354.1, WP_074820156.1, WP_074826109.1, WP_074832477.1, WP_074818359.1, WP_074819585.1, WP_074827780.1, WP_074820166.1, WP_074819545.1, WP_074821031.1, WP_074825512.1, WP_083387648.1, WP_074819427.1, WP_074828734.1, WP_074830350.1